Gut microbiome atlas model msp_0346: Benzoate degradation
Organism: Lachnoclostridium sp. SNUG30386 / [Clostridium] sp. CAG:43 (metagenomic species pangenome msp_0346)
5 reactions.
The model file names no subsystems; reactions are grouped by the subsystem or pathway that their identifiers have in BiGG, VMH, KEGG or MetaCyc, so a group may be only a fragment of its pathway.

reaction | equation | compartment | EC | gene rule | PMID
rxn00255: 4-Hydroxy-4-carboxymethyl-2-oxoglutarate pyruvate-lyase | 4-Carboxy-4-hydroxy-2-oxoadipate -> Pyruvate + Oxaloacetate | cytosol | 4.1.3.17 | - | -
rxn00004: 4-Hydroxy-4-methyl-2-oxoglutarate pyruvate-lyase | 2 Pyruvate -> Parapyruvate | cytosol | 4.1.3.17 | - | -
rxn01452: (S)-3-Hydroxybutanoyl-CoA:NADP+ oxidoreductase | NADPH + H+ + Acetoacetyl-CoA -> NADP + (S)-3-Hydroxybutyryl-CoA | cytosol | 1.1.1.157 | - | -
rxn02144: 4-Carboxymethylbut-3-en-4-olide enol-lactonohydrolase | H2O + 3-oxoadipate-enol-lactone -> H+ + 3-Oxoadipate | cytosol | 3.1.1.24 | - | -
rxn02169: Glutaconyl-1-CoA carboxy-lyase | H+ + Glutaconyl-1-CoA -> CO2 + Crotonyl-CoA | cytosol | 4.1.1.70 | - | -